# Cellular respiration > oxidative phosphorylation > ATP synthase complex > peripheral MF1 subcomplex > subunit epsilon

Organism: Brassica oleracea
Source: MapMan bin assignment (PLAZA 5.0)

Genes assigned to this bin (5):
BolC3t17439H, BolC6t36474H, BolC6t37702H, BolC1t04251H, BolC8t49078H

Identifier: 2.4.6.2.6
Parent bin: Cellular respiration > oxidative phosphorylation > ATP synthase complex > peripheral MF1 subcomplex
